O-Antigen nucleotide sugar biosynthesis - Sellimonas intestinalis
KEGG pathway sint00541
Organism: Sellimonas intestinalis (Prokaryotes > Bacteria > Clostridia > Sellimonas)
Projected from a reference pathway through KEGG orthologs, so not all of it need apply to this organism.
Class: Metabolism > Glycan biosynthesis and metabolism

[dTDP-L-Rha biosynthesis, Glc-1P => dTDP-L-Rha (module M00793, complete in this genome)]
1) D-Glucose 1-phosphate => dTDP-glucose. dTTP + D-Glucose 1-phosphate <=> Diphosphate + dTDP-glucose (R02328, EC 2.7.7.24). Catalysed by glucose-1-phosphate thymidylyltransferase: rfbA (K5I26_13075).
2) dTDP-glucose => dTDP-4-oxo-6-deoxy-D-glucose. dTDP-glucose <=> dTDP-4-oxo-6-deoxy-D-glucose + H2O (R06513, EC 4.2.1.46). Catalysed by dTDP-glucose 4,6-dehydratase: rfbB (K5I26_13080).
3) dTDP-4-oxo-6-deoxy-D-glucose <=> dTDP-4-dehydro-beta-L-rhamnose (R06514, EC 5.1.3.13). Catalysed by dTDP-4-dehydrorhamnose 3,5-epimerase: rfbC (K5I26_13090).
4) dTDP-4-dehydro-beta-L-rhamnose => dTDP-L-rhamnose. dTDP-L-rhamnose + NADP+ <=> dTDP-4-dehydro-beta-L-rhamnose + NADPH + H+ (R02777, EC 1.1.1.133). Catalysed by dTDP-4-dehydrorhamnose reductase: rfbD (K5I26_11645), rfbD (K5I26_13085), K5I26_15070.

[CMP-Neu5Ac biosynthesis, bacteria, UDP-GlcNAc => CMP-Neu5Ac (module M00922, partly present)]
1) UDP-N-acetyl-alpha-D-glucosamine => N-Acetyl-D-mannosamine. UDP-N-acetyl-alpha-D-glucosamine + H2O <=> N-Acetyl-D-mannosamine + UDP (R00414, EC 3.2.1.183). Catalysed by UDP-N-acetylglucosamine 2-epimerase (hydrolysing): neuC (K5I26_06375).
2) N-Acetyl-D-mannosamine => N-Acetylneuraminate. N-Acetylneuraminate + Orthophosphate <=> N-Acetyl-D-mannosamine + Phosphoenolpyruvate + H2O (R01804, EC 2.5.1.56). Catalysed by N-acetylneuraminate synthase: neuB (K5I26_06365).
3) N-Acetylneuraminate <=> CMP-N-acetylneuraminate. Reaction R01117. No gene is listed for this step.

[Further reactions]
- UDP-glucose => UDP-glucuronate. UDP-glucose + H2O + 2 NAD+ <=> UDP-glucuronate + 2 NADH + 2 H+ (R00286, EC 1.1.1.22). Catalysed by UDPglucose 6-dehydrogenase: K5I26_07275, K5I26_08715, K5I26_14900.
- N-Acetyl-D-mannosamine 6-phosphate <=> N-Acetylneuraminate 9-phosphate. N-Acetylneuraminate 9-phosphate + Orthophosphate <=> N-Acetyl-D-mannosamine 6-phosphate + Phosphoenolpyruvate + H2O (R04435, EC 2.5.1.56). Catalysed by N-acetylneuraminate synthase: neuB.
- UDP-2-acetamido-4-dehydro-2,6-dideoxyglucose => UDP-2-acetamido-4-amino-2,4,6-trideoxy-D-galactose. UDP-2-acetamido-4-dehydro-2,6-dideoxyglucose + L-Glutamate <=> UDP-2-acetamido-4-amino-2,4,6-trideoxy-D-galactose + 2-Oxoglutarate (R13442, EC 2.6.1.-). Catalysed by UDP-4-amino-4,6-dideoxy-N-acetyl-beta-L-altrosamine / UDP-2-acetamido-4-dehydro-2,6-dideoxyglucose transaminase: K5I26_13165.
- UDP-N-acetyl-alpha-D-glucosamine <=> UDP-N-acetyl-D-mannosamine (R00420, EC 5.1.3.14). Catalysed by UDP-N-acetylglucosamine 2-epimerase (non-hydrolysing): wecB (K5I26_08720).

[Modules complete in this genome]
- dTDP-L-Rha biosynthesis, Glc-1P => dTDP-L-Rha (M00793)
